Transport, extracellular in Ignavibacterium album JCM 16511
Subsystem of EMBL GEMs Ignavibacterium album JCM 16511, a genome-scale metabolic model of Ignavibacterium album JCM 16511. It holds 27 reactions and 16 genes.
The model file names no subsystems; reactions are grouped by the subsystem or pathway that their identifiers have in BiGG, VMH, KEGG or MetaCyc, so a group may be only a fragment of its pathway.

1. Acetaldehyde reversible transport
   Acetaldehyde [extracellular space] ⇌ Acetaldehyde [cytosol]
   Genes: none (spontaneous)

2. ARGtiDF
   L-Arginine [extracellular space] ⇌ L-Arginine [cytosol]

3. CO2 transporter via diffusion
   CO2 [extracellular space] ⇌ CO2 [cytosol]
   Genes: none (spontaneous)

4. Deoxyadenosine transport in via proton symport
   Deoxyadenosine [extracellular space] + H+ [extracellular space] → Deoxyadenosine [cytosol] + H+ [cytosol]
   Genes: WP_014559705.1

5. M-diaminopimelic acid ABC transport
   ATP [cytosol] + H2O [cytosol] + Meso-2,6-Diaminoheptanedioate [extracellular space] → Meso-2,6-Diaminoheptanedioate [cytosol] + ADP [cytosol] + H+ [cytosol] + Phosphate [cytosol]

6. Deoxycytidine transport in via proton symport
   Deoxycytidine [extracellular space] + H+ [extracellular space] → Deoxycytidine [cytosol] + H+ [cytosol]
   Genes: WP_014559705.1

7. Deoxyuridine transport in via proton symport
   Deoxyuridine [extracellular space] + H+ [extracellular space] → Deoxyuridine [cytosol] + H+ [cytosol]
   Genes: WP_014559705.1

8. Ethanolamine transport via diffusion  extracellular
   Ethanolamine [extracellular space] ⇌ Ethanolamine [cytosol]

9. D-glucose transport in via proton symport
   D-Glucose [extracellular space] + H+ [extracellular space] → D-Glucose [cytosol] + H+ [cytosol]
   Genes: WP_014561435.1

10. Glutathione transport
   Reduced glutathione [extracellular space] → Reduced glutathione [cytosol]

11. H2O transport via diffusion
   H2O [extracellular space] ⇌ H2O [cytosol]
   Genes: none (spontaneous)

12. H2St
   Hydrogen sulfide [extracellular space] ⇌ Hydrogen sulfide [cytosol]
   Genes: none (spontaneous)

13. Potassium reversible transport  via proton symport
   H+ [extracellular space] + Potassium [extracellular space] → H+ [cytosol] + Potassium [cytosol]
   Genes: WP_014558899.1 or WP_014559167.1 or WP_014559532.1 or WP_014560393.1

14. Lactose transport via proton symport
   H+ [extracellular space] + Lactose [extracellular space] ⇌ H+ [cytosol] + Lactose [cytosol]

15. Maltotetraose transport via ABC system, EC 3.6.3
   ATP [cytosol] + H2O [cytosol] + Maltotetraose [extracellular space] → ADP [cytosol] + H+ [cytosol] + Maltotetraose [cytosol] + Phosphate [cytosol]

16. Sodium proton antiporter  HNA is 11
   Sodium [cytosol] + H+ [extracellular space] → H+ [cytosol] + Sodium [extracellular space]
   Genes: WP_014559844.1 or WP_014561645.1 or WP_014561767.1

17. Ammonia reversible transport
   Ammonium [extracellular space] ⇌ Ammonium [cytosol]
   Genes: none (spontaneous)

18. O2 transport  diffusion
   O2 [extracellular space] ⇌ O2 [cytosol]
   Genes: none (spontaneous)

19. Phosphate reversible transport via symport
   H+ [extracellular space] + Phosphate [extracellular space] ⇌ H+ [cytosol] + Phosphate [cytosol]
   Genes: WP_014560815.1 or WP_014561080.1 or WP_014561458.1

20. Pantothenate sodium symporter
   Sodium [extracellular space] + (R)-Pantothenate [extracellular space] ⇌ Sodium [cytosol] + (R)-Pantothenate [cytosol]
   Genes: WP_014559308.1

21. L proline reversible transport via proton symport
   H+ [extracellular space] + L-Proline [extracellular space] ⇌ H+ [cytosol] + L-Proline [cytosol]
   Genes: WP_014559893.1 or WP_014560760.1

22. Na+/Proline-L symporter
   Sodium [extracellular space] + L-Proline [extracellular space] → Sodium [cytosol] + L-Proline [cytosol]
   Genes: WP_014559893.1 or WP_014560760.1

23. Pyridoxine transport via diffusion
   Pyridoxine [extracellular space] ⇌ Pyridoxine [cytosol]

24. Spermidine transport out via proton antiport
   Spermidine [cytosol] + H+ [extracellular space] → H+ [cytosol] + Spermidine [extracellular space]
   Genes: WP_014560331.1

25. Urea transport via facilitate diffusion
   Urea [extracellular space] ⇌ Urea [cytosol]

26. Uridine transport in via proton symport
   H+ [extracellular space] + Uridine [extracellular space] → H+ [cytosol] + Uridine [cytosol]
   Genes: WP_014559705.1

27. Xanthine reversible transport
   Xanthine [extracellular space] ⇌ Xanthine [cytosol]

Genes: WP_014559705.1, WP_014561435.1, WP_014558899.1, WP_014559167.1, WP_014559532.1, WP_014560393.1, WP_014559844.1, WP_014561645.1, WP_014561767.1, WP_014560815.1, WP_014561080.1, WP_014561458.1, WP_014559308.1, WP_014559893.1, WP_014560760.1, WP_014560331.1